Pathway: Methane metabolism - Sporosarcina jeotgali
KEGG pathway sjt00680
Organism: Sporosarcina jeotgali (Prokaryotes > Bacteria > Bacilli > Sporosarcina)
The steps and any description are KEGG's general ones. This genome's genes are matched to them by orthology.
Only part of this genome's gene assignments is listed here.
Class: Metabolism > Energy metabolism

Methane is metabolized principally by methanotrophs and methanogens in the global carbon cycle. Methanotrophs consume methane as the only source of carbon, while methanogens produce methane as a metabolic byproduct. Methylotrophs, which are microorganisms that can obtain energy for growth by oxidizing one-carbon compounds, such as methanol and methane, are situated between methanotrophs and methanogens. Methanogens can obtain energy for growth by converting a limited number of substrates to methane under anaerobic conditions. Three types of methanogenic pathways are known: CO2 to methane, methanol to methane, and acetate to methane. Methanogens use 2-mercaptoethanesulfonate (CoM; coenzyme M) as the terminal methyl carrier in methanogenesis and have four enzymes for CoM biosynthesis. Coenzyme B-Coenzyme M heterodisulfide reductase (Hdr), requiring for the final reaction steps of methanogenic pathway, is divided into two types: cytoplasmic HdrABC in most methanogens and membrane-bound HdrED in Methanosarcina species. In methanotrophs and methyltrophs methane is oxidized to form formaldehyde, which is at the diverging point for further oxidation to CO2 for energy source and assimilation for biosynthesis. There are three pathways that convert formaldehyde to C2 or C3 compounds: serine pathway, ribulose monophosphate pathway, and xylulose monophosphate pathway. The first two pathways are found in prokaryotes and the third is found in yeast. As a special case of methylotrophs, various amines can be used as carbon sources in trimethylamine metabolism.

## Formaldehyde assimilation, ribulose monophosphate pathway (module M00345, complete in this genome)
Step 1: D-Ribulose 5-phosphate + Formaldehyde <=> D-arabino-Hex-3-ulose 6-phosphate (R05338, EC 4.1.2.43). Catalysed by 3-hexulose-6-phosphate synthase: hxlA (PGH26_13275).
Step 2: D-arabino-Hex-3-ulose 6-phosphate <=> D-Fructose 6-phosphate (R05339, EC 5.3.1.27). Catalysed by 6-phospho-3-hexuloisomerase: hxlB (PGH26_13270).
Step 3: D-Fructose 6-phosphate => D-Fructose 1,6-bisphosphate. ATP + D-Fructose 6-phosphate <=> ADP + D-Fructose 1,6-bisphosphate (R00756, EC 2.7.1.11). Catalysed by 6-phosphofructokinase 1: pfkA (PGH26_09735).
Step 4: D-Fructose 1,6-bisphosphate <=> D-Glyceraldehyde 3-phosphate. Reaction R01068.

## Further reactions
- 2-Phospho-D-glycerate <=> Phosphoenolpyruvate. 2-Phospho-D-glycerate <=> Phosphoenolpyruvate + H2O (R00658, EC 4.2.1.11). Catalysed by enolase 1/2/3: eno (PGH26_11275).
- Oxaloacetate => (S)-Malate. (S)-Malate + NAD+ <=> Oxaloacetate + NADH + H+ (R00342, EC 1.1.1.37). Catalysed by malate dehydrogenase: mdh (PGH26_09705).
- Acetate <=> Acetyl-CoA. ATP + Acetate + CoA <=> AMP + Diphosphate + Acetyl-CoA (R00235, EC 6.2.1.1). Catalysed by acetyl-CoA synthetase: acsA (PGH26_09875).
- (2R)-3-Sulfolactate => 3-Sulfopyruvate. (2R)-3-Sulfolactate + NAD+ <=> 3-Sulfopyruvate + NADH + H+ (R07136, EC 1.1.1.37). Catalysed by malate dehydrogenase: mdh.
- D-Fructose 1,6-bisphosphate => D-Fructose 6-phosphate. D-Fructose 1,6-bisphosphate + H2O <=> D-Fructose 6-phosphate + Orthophosphate (R00762, EC 3.1.3.11). Catalysed by fructose-1,6-bisphosphatase II: glpX (PGH26_01635).
- 2-Phospho-D-glycerate <=> 3-Phospho-D-glycerate (R01518, EC 5.4.2.11, 5.4.2.12). Catalysed by 2,3-bisphosphoglycerate-dependent phosphoglycerate mutase: PGH26_06955; 2,3-bisphosphoglycerate-independent phosphoglycerate mutase: gpmI (PGH26_11280).

## Modules complete in this genome
- Formaldehyde assimilation, ribulose monophosphate pathway (M00345)
